Hopanoid biosynthesis in Desmospora activa DSM 45169

Class: Secondary metabolite biosynthesis. Proteins placed by automatic annotation (unreviewed entries).

Other members. Genes: C8J48_0836 (A0A2T4Z8N7)
